5-deoxystrigol biosynthesis

Organism: Zea mays CML277
Source: MaizeGDB_E2P2_CML277 E2P2 pathway table (computationally predicted pathway/genome database)

Identifier: PWY-7101
Pathway class: Plant Hormone Biosynthesis
Linked pathways: β-carotene -> β-carotene biosynthesis
Evidence in the reference record: computational

Summary (from the reference record of this pathway):
General Background Strigolactones are plant hormones that stimulate the branching and growth of symbiotic arbuscular mycorrhizal fungi, but inhibit plant shoot branching. They promote the probability of establishment of a symbiotic association between the plant and the fungi. The first strigolactone ((+)-strigol) was described from Gossypium hirsutum (cotton) infected by the root parasitic weeds Striga (witchweed) (hence the name). It has been shown that the seeds of the parasites germinated only if they were exposed to stimulant molecules present in the root exudate of the host. Although the nature of strigol was not understood at the time, it was observed that it was active at hormonal levels [PMID 17780042]. Discovery of additional strigolactones from other plants followed, such as sorgolactone from Sorghum bicolor, alectrol from Vigna unguiculata and (+)-orobanchol from Trifolium pratense (red clover). The real purpose of strigolactones, which was understood 40 years after the discovery of strigol, is to promote the formation of symbiotic associations known as arbuscular mycorrhiza, which consist of close interaction between the plants roots and Glomeromycota fungi [PMID 15944706, 16574693]. Arbuscular mycorrhiza, which are found in more than 80% of higher plant species, are one of the most ancient symbioses of land plants. The fungi acquire and deliver nutrients to the plants, which in return provide the fungi with carbohydrates produced by photosynthesis [PMID 15944687]. The lactones induce extensive hyphal branching in germinating spores of the fungi, which increases the chance of contact with the root and subsequently infecting it. The branching phenomenon has been known for more than 30 years before the identity of the chemical signal that promotes it has been traced to strigolactone. Since strigolactones are very labile and active at concentrations as low as picomolar, they are active only in close proximity to potential host roots, ensuring successful interaction between the fungi and the roots. About This Pathway Although the involvement of several dioxygenases in the pathway has been found earlier, full understanding of the earlier steps of the pathway leading to strigolactones biosynthesis was obtained only in 2012 [PMID 22422982]. The first committed step is catalyzed by a β-carotene isomerase, which converts the all-trans version of β-carotene to 9-cis-β-carotene. A dioxygenase, encoded by the CCD7 gene, cleaves this molecule between the 10' and 9' positions, producing 9-cis-10'-apo-β-carotenal (and releasing β-ionone). The key enzyme of the pathway, encoded by the CCD8 gene, catalyzes a complex reaction that involves the incorporation of two oxygen molecules and complete rearrangement, resulting in carlactone, a precursor of strigolactones that already contains some of the important structural features [PMID 22422982]. While the later steps of the pathway are not known yet, it has been proposed that only two additional steps may be necessary to obtain the synthesis of (+)-5-deoxystrigol [PMID 22422982].

Reaction steps:
1. β-carotene <=> 9-cis-β-carotene (EC 5.2.1.14; RXN-13641)
   enzyme: beta-carotene isomerase, encoded by Zm00024ab116160, Zm00024ab265560, Zm00024ab422300, Zm00024ab426830
2. 9-cis-β-carotene + dioxygen => 9-cis-10'-apo-β-carotenal + β-ionone (EC 1.13.11.68; RXN-13642)
   enzyme: 9-cis-beta-carotene 9',10'-cleaving dioxygenase, encoded by Zm00024ab075580
3. 9-cis-10'-apo-β-carotenal + 2 dioxygen => carlactone + (2E,4E,6E)-7-hydroxy-4-methylhepta-2,4,6-trienal (EC 1.13.11.69; RXN-13643)
   enzyme: carlactone synthase, encoded by Zm00024ab155580
4. carlactone + dioxygen + an oxidized electron carrier => carlactone carboxylate + a reduced two electron carrier + H+ (RXN-13644)
   no enzyme is linked to this step in the database
5. carlactone carboxylate + an oxidized electron carrier + H+ => (+)-5-deoxystrigol + a reduced two electron carrier (RXN-13645)
   no enzyme is linked to this step in the database

Genes (6): Zm00024ab116160, Zm00024ab265560, Zm00024ab422300, Zm00024ab426830, Zm00024ab075580, Zm00024ab155580
